Cellular respiration > oxidative phosphorylation > cytochrome c oxidase complex > accessory assembly components > component COX16
Elaeis guineensis, MapMan bin assignment (PLAZA 5.0)

Identifier: 2.4.5.2.4
Parent bin: Cellular respiration > oxidative phosphorylation > cytochrome c oxidase complex > accessory assembly components

Genes assigned to this bin (2):
- p5.00_sc00002_p0341
- p5.00_sc00016_p0132
